FAD biosynthesis in Mycobacterium shinjukuense

Class: Cofactor biosynthesis. Proteins placed by automatic annotation (unreviewed entries).

Sub-pathway: FAD from FMN
Step 1 of 1: FAD synthase (EC 2.7.7.2); riboflavin kinase (EC 2.7.1.26). Genes: ribF (MSHI_21420, A0A7I7MQ80)
  FMN + ATP + H(+) = FAD + diphosphate [RHEA:17237]
  riboflavin + ATP = FMN + ADP + H(+) [RHEA:14357]
